L-homocysteine biosynthesis in Lutibacter oceani

Class: Amino-acid biosynthesis. Proteins placed by automatic annotation (unreviewed entries).

Sub-pathway: L-homocysteine from S-adenosyl-L-homocysteine
Step 1 of 1: adenosylhomocysteinase (EC 3.13.2.1). Genes: ahcY (BX611_2353, A0A3D9RLE0)
  S-adenosyl-L-homocysteine + H2O = L-homocysteine + adenosine [RHEA:21708]
